Organism: Oryza nivara
Source: PlantRegMap
Method: promoter scan with the factor's binding motif, no further support

Genes with the motif in their promoter (440):
ONIVA01G41530, ONIVA02G22930, ONIVA01G29900, ONIVA07G26350, ONIVA06G14630, ONIVA07G06580, ONIVA09G09150, ONIVA01G33480, ONIVA07G18230, ONIVA01G27170, ONIVA02G19620, ONIVA05G18080, ONIVA02G00640, ONIVA03G24530, ONIVA07G02830, ONIVA01G45620, ONIVA02G24820, ONIVA01G22170, ONIVA07G25130, ONIVA04G24710, ONIVA08G05270, ONIVA06G04970, ONIVA02G28690, ONIVA02G37650, ONIVA09G06460,
ONIVA03G39760, ONIVA03G36380, ONIVA02G38510, ONIVA02G02000, ONIVA03G10740, ONIVA06G19900, ONIVA03G22950, ONIVA07G04970, ONIVA07G14700, ONIVA04G21700, ONIVA01G31820, ONIVA12G05350, ONIVA06G04980, ONIVA11G21240, ONIVA01G29940, ONIVA05G06080, ONIVA11G06580, ONIVA11G09990, ONIVA09G03760, ONIVA06G07460, ONIVA01G19380, ONIVA02G23730, ONIVA10G13000, ONIVA03G12350, ONIVA08G23190,
ONIVA05G23010, ONIVA05G13790, ONIVA01G17730, ONIVA05G24540, ONIVA07G23730, ONIVA02G33230, ONIVA08G16350, ONIVA06G09910, ONIVA02G29360, ONIVA09G08680, ONIVA11G13340, ONIVA02G23160, ONIVA02G15630, ONIVA04G25050, EPlONIG00000000082, ONIVA05G25800, ONIVA05G07410, ONIVA03G40400, ONIVA04G04220, ONIVA04G21190, ONIVA01G09820, ONIVA02G16540, ONIVA04G17430, ONIVA05G08840, ONIVA07G19050,
ONIVA03G20100, ONIVA07G04900, ONIVA01G23440, ONIVA03G41710, ONIVA08G00410, ONIVA01G41500, ONIVA07G26420, ONIVA11G21720, ONIVA09G13550, ONIVA04G28290, ONIVA12G02860, ONIVA12G10190, ONIVA10G19980, ONIVA12G15670, ONIVA12G02030, ONIVA10G00670, ONIVA05G16840, ONIVA06G13240, EPlONIG00000001185, ONIVA04G00550, ONIVA06G03920, ONIVA04G07880, ONIVA04G16230, ONIVA11G01120, EPlONIG00000000173,
ONIVA10G14880, ONIVA10G21870, ONIVA03G11670, ONIVA02G06650, ONIVA04G25840, ONIVA08G08730, ONIVA05G00450, ONIVA01G49810, ONIVA02G08600, ONIVA03G20060, ONIVA05G27470, ONIVA07G02130, ONIVA07G18030, ONIVA11G02600, ONIVA10G08370, ONIVA02G00440, ONIVA02G31600, ONIVA07G23030, ONIVA04G16650, ONIVA01G34400, ONIVA10G13420, ONIVA02G20820, ONIVA05G14390, ONIVA02G06640, ONIVA06G18900,
ONIVA06G23310, ONIVA01G51160, ONIVA07G24410, ONIVA09G11700, ONIVA12G15850, ONIVA01G11990, ONIVA08G21230, ONIVA01G38700, ONIVA05G11640, ONIVA01G16930, ONIVA11G04080, ONIVA06G27980, ONIVA09G16670, ONIVA09G14030, ONIVA07G02840, ONIVA03G33130, ONIVA11G22180, ONIVA01G33560, ONIVA03G12340, ONIVA01G47990, ONIVA01G40490, ONIVA03G21650, ONIVA03G38130, ONIVA02G16490, ONIVA01G19940,
ONIVA08G24830, ONIVA03G20690, ONIVA05G26540, EPlONIG00000000475, ONIVA07G03650, ONIVA07G22980, ONIVA04G22870, ONIVA01G12580, ONIVA07G11800, ONIVA03G07880, ONIVA12G17330, ONIVA04G15780, ONIVA03G21510, ONIVA12G07710, ONIVA08G12480, ONIVA03G30150, ONIVA03G27410, ONIVA11G08830, ONIVA02G05390, ONIVA12G14310, ONIVA07G06190, ONIVA06G31470, ONIVA01G09360, ONIVA05G29720, ONIVA06G13120,
ONIVA01G03530, ONIVA07G02140, ONIVA07G23100, ONIVA04G25410, ONIVA12G00910, ONIVA12G13100, ONIVA03G18600, ONIVA07G01320, ONIVA02G32540, ONIVA10G09950, ONIVA10G00190, ONIVA10G04640, EPlONIG00000001775, ONIVA04G05060, ONIVA01G13190, ONIVA10G17760, ONIVA07G16530, ONIVA10G20340, ONIVA03G37580, ONIVA02G10580, ONIVA10G21650, ONIVA01G24570, ONIVA03G11010, ONIVA01G46950, ONIVA01G32660,
ONIVA03G27910, ONIVA07G09740, ONIVA01G39210, ONIVA09G03610, ONIVA07G22020, ONIVA10G17380, ONIVA12G01090, ONIVA02G13140, ONIVA06G28720, ONIVA01G37510, ONIVA07G07100, ONIVA06G01790, ONIVA07G03480, ONIVA04G26850, ONIVA02G06140, ONIVA02G24960, ONIVA01G22140, ONIVA02G33320, ONIVA05G24290, ONIVA01G37990, ONIVA01G28700, ONIVA05G16860, ONIVA06G17310, ONIVA01G39240, ONIVA12G17640,
ONIVA08G15670, ONIVA03G04280, ONIVA08G25490, ONIVA02G04050, EPlONIG00000000135, ONIVA01G41710, ONIVA01G22900, ONIVA02G31660, ONIVA07G01520, ONIVA02G38790, ONIVA04G13890, EPlONIG00000001562, ONIVA08G25800, ONIVA06G14340, ONIVA01G41050, ONIVA05G24870, ONIVA04G28990, ONIVA02G07450, ONIVA03G38880, ONIVA05G09360, ONIVA01G40190, ONIVA11G17440, ONIVA01G00470, ONIVA06G13140, ONIVA08G09420,
EPlONIG00000001274, ONIVA02G05400, ONIVA01G23450, ONIVA02G19550, ONIVA05G15530, ONIVA02G04660, ONIVA01G10650, ONIVA02G30610, ONIVA07G15540, ONIVA01G34410, ONIVA10G11820, ONIVA02G19810, ONIVA03G19560, ONIVA03G43790, ONIVA03G38140, EPlONIG00000000415, ONIVA09G08980, ONIVA12G16650, ONIVA05G23230, ONIVA01G24810, ONIVA06G22810, ONIVA01G36710, ONIVA07G20520, ONIVA01G39670, ONIVA12G02850,
ONIVA01G33700, ONIVA09G16120, ONIVA05G22140, ONIVA10G13130, ONIVA08G07030, ONIVA02G39690, ONIVA08G20380, ONIVA02G26040, ONIVA08G00210, ONIVA03G29290, ONIVA05G18550, ONIVA03G05100, ONIVA04G15550, ONIVA06G11270, EPlONIG00000000302, ONIVA02G07900, ONIVA05G10110, ONIVA04G24690, ONIVA10G06550, ONIVA12G06060, ONIVA01G01010, ONIVA06G21180, ONIVA08G07350, ONIVA04G11140, ONIVA10G00090,
ONIVA05G05020, ONIVA12G08790, ONIVA08G19850, ONIVA11G09280, ONIVA05G17340, ONIVA01G34490, ONIVA09G04030, ONIVA09G18350, ONIVA03G36330, ONIVA05G24790, ONIVA11G10620, ONIVA06G06270, ONIVA06G14490, ONIVA05G01500, ONIVA12G07610, ONIVA11G18720, ONIVA02G27840, ONIVA03G13670, EPlONIG00000001928, ONIVA07G20370, ONIVA04G02410, ONIVA01G34390, ONIVA03G14930, ONIVA02G10620, ONIVA01G03560,
ONIVA07G02510, ONIVA05G26180, ONIVA02G30620, ONIVA05G08470, ONIVA07G08340, ONIVA11G23100, ONIVA03G35460, ONIVA01G48220, ONIVA06G24610, ONIVA04G16260, ONIVA05G13030, ONIVA01G15490, ONIVA11G15580, ONIVA02G39010, ONIVA05G29330, ONIVA06G06900, ONIVA03G21400, ONIVA09G00630, ONIVA05G01640, ONIVA01G49720, ONIVA12G09100, ONIVA01G51250, ONIVA11G13690, EPlONIG00000001042, ONIVA06G06750,
ONIVA01G23860, ONIVA06G25590, ONIVA12G15340, ONIVA03G32890, EPlONIG00000000864, ONIVA11G01130, ONIVA07G24820, ONIVA04G16160, ONIVA01G27360, ONIVA04G15600, ONIVA03G29330, ONIVA10G17410, ONIVA05G14060, ONIVA07G14990, EPlONIG00000000823, ONIVA02G16390, ONIVA08G09990, ONIVA06G18740, ONIVA07G11180, ONIVA06G22840, ONIVA12G07100, ONIVA05G12290, ONIVA05G13370, EPlONIG00000001738, ONIVA04G13060,
ONIVA06G03860, ONIVA12G15220, ONIVA11G00720, ONIVA04G11840, ONIVA05G06390, ONIVA05G26110, ONIVA11G11420, ONIVA05G18290, ONIVA07G24150, ONIVA04G04640, ONIVA08G05950, ONIVA07G09170, ONIVA07G26920, ONIVA08G20910, ONIVA05G19210, ONIVA03G16040, ONIVA03G24260, ONIVA02G24330, ONIVA05G26150, ONIVA09G03310, EPlONIG00000000377, ONIVA02G27970, ONIVA09G07830, ONIVA12G16040, ONIVA09G16340,
ONIVA01G03070, ONIVA02G05600, ONIVA06G17850, ONIVA07G08530, ONIVA09G10640, ONIVA02G26490, ONIVA08G03980, ONIVA12G16330, ONIVA02G03420, ONIVA04G11360, ONIVA06G09820, ONIVA02G12280, ONIVA09G09940, ONIVA06G05440, ONIVA11G00390, ONIVA02G16570, ONIVA01G21200, ONIVA03G16700, ONIVA06G06760, ONIVA09G06770, ONIVA08G08770, ONIVA03G43020, ONIVA07G06490, ONIVA12G10290, ONIVA02G39490,
ONIVA10G17980, ONIVA06G15310, ONIVA03G06300, ONIVA03G27490, ONIVA09G09770, ONIVA05G02640, ONIVA04G05930, ONIVA09G06760, ONIVA05G17030, ONIVA10G12370, ONIVA03G33790, ONIVA08G22070, ONIVA02G13020, ONIVA07G11190, ONIVA03G11990

Regulon: ONIVA01G44460 targets
